Organism: Vanilla planifolia
Source: MapMan bin assignment (PLAZA 5.0)

Feruroyl-coenzyme A transferase (2):
HPP92_009819, HPP92_009820

MapMan bin: Cell wall organisation > cutin and suberin > alkyl-hydrocinnamate biosynthesis
Identifier: 21.9.2
Parent bin: Cell wall organisation > cutin and suberin
Child terms with annotated genes: Cell wall organisation > cutin and suberin > alkyl-hydrocinnamate biosynthesis > feruroyl-coenzyme A transferase (2)
